EMBL GEMs Bhargavaea cecembensis DSE10: Membrane Metabolism
Organism: Bhargavaea cecembensis DSE10
9 reactions and 1 gene.
The model file names no subsystems; reactions are grouped by the subsystem or pathway that their identifiers have in BiGG, VMH, KEGG or MetaCyc, so a group may be only a fragment of its pathway.

1. FASm220
   3 H+ + (S)-Methylmalonyl-CoA + 2 NADPH + Arachidic acid -> CO2 + CoA + H2O + 2 NADP+ + Methyl behenic acid  (cytosol)
   Genes: WP_008298824.1

2. FASm240
   3 H+ + (S)-Methylmalonyl-CoA + 2 NADPH + Methyl behenic acid -> CO2 + CoA + H2O + 2 NADP+ + Dimethyl lignoceric acid  (cytosol)
   Genes: WP_008298824.1

3. FASm260
   3 H+ + (S)-Methylmalonyl-CoA + 2 NADPH + Dimethyl lignoceric acid -> CO2 + CoA + H2O + 2 NADP+ + Tri-methyl hexacosanoate  (cytosol)
   Genes: WP_008298824.1

4. FASm280
   3 H+ + (S)-Methylmalonyl-CoA + 2 NADPH + Tri-methyl hexacosanoate -> CO2 + CoA + H2O + 2 NADP+ + Tetra-methyl octacosanoate  (cytosol)
   Genes: WP_008298824.1

5. PDIMAS
   2 H+ + 2 Tetra-methyl octacosanoate + Phthiocerol A -> 2 H2O + Phthiocerol dimycocerosate A (Mtb)  (cytosol)

6. PREPTHS
   14 H+ + 2 Malonyl-CoA + 2 (S)-Methylmalonyl-CoA + 10 NADPH + Eicosanoyl-ACP (n-C20:0) -> 2 CO2 + 4 CoA + 5 H2O + 10 NADP+ + Phthiocerol precursor bound ACP  (cytosol)

7. PREPHACPH
   H2O + Phthiocerol precursor bound ACP -> Acyl carrier protein + H+ + Phthiocerol precursor  (cytosol)

8. PHTHDLS
   H+ + Phthiocerol precursor -> CO2 + Phthiodolone  (cytosol)

9. PHTHS
   S-Adenosyl-L-methionine + NADPH + Phthiodolone -> S-Adenosyl-L-homocysteine + NADP+ + Phthiocerol A  (cytosol)